# DNA replication - Francisella marina
KEGG pathway fmi03030
Organism: Francisella marina (Prokaryotes > Bacteria > other Gammaproteobacteria > Francisella)
Projected from a reference pathway through KEGG orthologs, so not all of it need apply to this organism.
Class: Genetic Information Processing > Replication and repair

A complex network of interacting proteins and enzymes is required for DNA replication. Generally, DNA replication follows a multistep enzymatic pathway. At the DNA replication fork, a DNA helicase (DnaB or MCM complex) precedes the DNA synthetic machinery and unwinds the duplex parental DNA in cooperation with the SSB or RPA. On the leading strand, replication occurs continuously in a 5 to 3 direction, whereas on the lagging strand, DNA replication occurs discontinuously by synthesis and joining of short Okazaki fragments. In prokaryotes, the leading strand replication apparatus consists of a DNA polymerase (pol III core), a sliding clamp (beta), and a clamp loader (gamma delta complex). The DNA primase (DnaG) is needed to form RNA primers. Normally, during replication of the lagging-strand DNA template, an RNA primer is removed either by an RNase H or by the 5 to 3 exonuclease activity of DNA pol I, and the DNA ligase joins the Okazaki fragments. In eukaryotes, three DNA polymerases (alpha, delta, and epsilon) have been identified. DNA primase forms a permanent complex with DNA polymerase alpha. PCNA and RFC function as a clamp and a clamp loader. FEN 1 and RNase H1 remove the RNA from the Okazaki fragments and DNA ligase I joins the DNA.

## Genes
  ligA (F0R74_05540): NAD-dependent DNA ligase LigA [K01972; EC 6.5.1.2]
  dnaB (F0R74_02915): replicative DNA helicase [K02314; EC 5.6.2.3]
  F0R74_06850: AAA family ATPase [K02314; EC 5.6.2.3]
  F0R74_02995: DNA primase [K02316; EC 2.7.7.101]
  polA (F0R74_07375): DNA polymerase I [K02335; EC 2.7.7.7]
  dnaE (F0R74_00875): DNA polymerase III subunit alpha [K02337; EC 2.7.7.7]
  F0R74_08470: DNA polymerase III subunit beta [K02338; EC 2.7.7.7]
  F0R74_09450: DNA polymerase III subunit chi [K02339; EC 2.7.7.7]
  holA (F0R74_09280): DNA polymerase III subunit delta [K02340; EC 2.7.7.7]
  F0R74_01145: DNA polymerase III subunit delta' [K02341; EC 2.7.7.7]
  dnaQ (F0R74_03955): DNA polymerase III subunit epsilon [K02342; EC 2.7.7.7]
  dnaX (F0R74_09245): DNA polymerase III subunit gamma/tau [K02343; EC 2.7.7.7]
  F0R74_06825: single-stranded DNA-binding protein [K03111]
  ssb (F0R74_09005): single-stranded DNA-binding protein [K03111]
  rnhA (F0R74_02115): ribonuclease HI [K03469; EC 3.1.26.4]
  rnhB (F0R74_05255): ribonuclease HII [K03470; EC 3.1.26.4]
